Pantothenate and CoA biosynthesis - Micromonospora robiginosa
KEGG pathway mfeu00770
Organism: Micromonospora robiginosa (Prokaryotes > Bacteria > Actinomycetota > Micromonospora)
The steps and any description are KEGG's general ones. This genome's genes are matched to them by orthology.
Class: Metabolism > Metabolism of cofactors and vitamins

Pantothenate biosynthesis, valine/L-aspartate => pantothenate (module M00119, complete in this genome):
1. L-Valine <=> 3-Methyl-2-oxobutanoic acid. L-Valine + 2-Oxoglutarate <=> 3-Methyl-2-oxobutanoic acid + L-Glutamate (R01214, EC 2.6.1.42). Catalysed by branched-chain amino acid aminotransferase: H1D33_13320.
2. 3-Methyl-2-oxobutanoic acid => 2-Dehydropantoate. 5,10-Methylenetetrahydrofolate + 3-Methyl-2-oxobutanoic acid + H2O <=> Tetrahydrofolate + 2-Dehydropantoate (R01226, EC 2.1.2.11). Catalysed by 3-methyl-2-oxobutanoate hydroxymethyltransferase: panB (H1D33_28755).
3. 2-Dehydropantoate <=> (R)-Pantoate. (R)-Pantoate + NADP+ <=> 2-Dehydropantoate + NADPH + H+ (R02472, EC 1.1.1.169). Catalysed by 2-dehydropantoate 2-reductase: H1D33_10835.
4. New starting compound: L-Aspartate => beta-Alanine. L-Aspartate <=> beta-Alanine + CO2 (R00489, EC 4.1.1.11). Catalysed by aspartate 1-decarboxylase: H1D33_05280.
5. (R)-Pantoate + beta-Alanine => Pantothenate. ATP + (R)-Pantoate + beta-Alanine <=> AMP + Diphosphate + Pantothenate (R02473, EC 6.3.2.1). Catalysed by pantoate--beta-alanine ligase: panC (H1D33_05285).

Coenzyme A biosynthesis, pantothenate => CoA (module M00120, complete in this genome):
1. Pantothenate => D-4'-Phosphopantothenate. ATP + Pantothenate <=> ADP + D-4'-Phosphopantothenate (R03018, EC 2.7.1.33). Catalysed by type III pantothenate kinase: H1D33_05260.
2. D-4'-Phosphopantothenate => (R)-4'-Phosphopantothenoyl-L-cysteine. CTP + D-4'-Phosphopantothenate + L-Cysteine <=> CMP + Diphosphate + (R)-4'-Phosphopantothenoyl-L-cysteine (R04231, EC 6.3.2.5). Catalysed by phosphopantothenoylcysteine decarboxylase / phosphopantothenate---cysteine ligase: coaBC (H1D33_17750).
3. (R)-4'-Phosphopantothenoyl-L-cysteine => Pantetheine 4'-phosphate. (R)-4'-Phosphopantothenoyl-L-cysteine <=> Pantetheine 4'-phosphate + CO2 (R03269, EC 4.1.1.36). Catalysed by phosphopantothenoylcysteine decarboxylase / phosphopantothenate---cysteine ligase: coaBC.
4. Pantetheine 4'-phosphate <=> Dephospho-CoA. ATP + Pantetheine 4'-phosphate <=> Diphosphate + Dephospho-CoA (R03035, EC 2.7.7.3). Catalysed by pantetheine-phosphate adenylyltransferase: coaD (H1D33_13560), coaD (H1D33_16105).
5. Dephospho-CoA => CoA. ATP + Dephospho-CoA <=> ADP + CoA (R00130, EC 2.7.1.24). Catalysed by dephospho-CoA kinase: coaE (H1D33_27380).

Further reactions:
  3-Aminopropanal => beta-Alanine. 3-Aminopropanal + NAD+ + H2O <=> beta-Alanine + NADH + H+ (R00904, EC 1.2.1.3). Catalysed by aldehyde dehydrogenase (NAD+): H1D33_10625, H1D33_17420.
  CoA + Apo-[acyl-carrier protein] => Acyl-carrier protein + Adenosine 3',5'-bisphosphate. CoA + Apo-[acyl-carrier protein] <=> Adenosine 3',5'-bisphosphate + Acyl-carrier protein (R01625, EC 2.7.8.7, 2.7.8.-). Catalysed by enterobactin synthetase component D / holo-[acyl-carrier protein] synthase: H1D33_16320, H1D33_20435; 4'-phosphopantetheinyl transferase: H1D33_24675.
  Acyl-carrier protein => Pantetheine 4'-phosphate + Apo-[acyl-carrier protein]. Acyl-carrier protein + H2O <=> Pantetheine 4'-phosphate + Apo-[acyl-carrier protein] (R01623, EC 3.1.4.14). Catalysed by [acyl-carrier-protein] phosphodiesterase: H1D33_16325.
  Pyruvate => (S)-2-Acetolactate. (S)-2-Acetolactate + CO2 <=> 2 Pyruvate (R00226, EC 2.2.1.6). Catalysed by acetolactate synthase I/II/III large subunit: H1D33_13285; acetolactate synthase I/III small subunit: ilvN (H1D33_13290).
  (S)-2-Acetolactate => (R)-2,3-Dihydroxy-3-methylbutanoate. (R)-2,3-Dihydroxy-3-methylbutanoate + NADP+ <=> (S)-2-Acetolactate + NADPH + H+ (R04439, EC 1.1.1.86). Catalysed by ketol-acid reductoisomerase: ilvC (H1D33_13295).
  (R)-2,3-Dihydroxy-3-methylbutanoate => 3-Methyl-2-oxobutanoic acid. (R)-2,3-Dihydroxy-3-methylbutanoate <=> 3-Methyl-2-oxobutanoic acid + H2O (R04441, EC 4.2.1.9). Catalysed by dihydroxy-acid dehydratase: ilvD (H1D33_13275).
  3-Ureidopropionate => beta-Alanine. 3-Ureidopropionate + H2O <=> beta-Alanine + CO2 + Ammonia (R00905, EC 3.5.1.6). Catalysed by beta-ureidopropionase / N-carbamoyl-L-amino-acid hydrolase: H1D33_12540.
  Pantetheine => Pantetheine 4'-phosphate. ATP + Pantetheine <=> ADP + Pantetheine 4'-phosphate (R02971, EC 2.7.1.33). Catalysed by type III pantothenate kinase: H1D33_05260.
  N-((R)-Pantothenoyl)-L-cysteine => (R)-4'-Phosphopantothenoyl-L-cysteine. ATP + N-((R)-Pantothenoyl)-L-cysteine <=> ADP + (R)-4'-Phosphopantothenoyl-L-cysteine (R04391, EC 2.7.1.33). Catalysed by type III pantothenate kinase: H1D33_05260.

Modules complete in this genome:
  Valine/isoleucine biosynthesis, pyruvate => valine / 2-oxobutanoate => isoleucine (M00019)
  Pantothenate biosynthesis, valine/L-aspartate => pantothenate (M00119)
  Coenzyme A biosynthesis, pantothenate => CoA (M00120)
